Organism: Chenopodium quinoa
Source: MapMan bin assignment (MapMan store resource 546)

Genes assigned to this bin (18):
aur62000103-ra, aur62009069-ra, aur62010243-ra, aur62013209-ra, aur62017719-ra, aur62019508-ra, aur62020599-ra, aur62023061-ra, aur62029913-ra, aur62032960-ra, aur62033794-ra, aur62036129-ra, aur62038831-ra, aur62039047-ra, aur62040492-ra, aur62042546-ra, aur62042727-ra, aur62044099-ra

MapMan bin: Protein homeostasis > ubiquitin-proteasome system > ubiquitin-fold protein conjugation > ubiquitin conjugation (ubiquitylation) > ubiquitin-ligase E3 activities > RING-domain E3 ligase activities > RING-H2-class ligase activities > CTL-subclass ligase
Identifier: 19.2.2.1.4.3.3.3
Parent bin: Protein homeostasis > ubiquitin-proteasome system > ubiquitin-fold protein conjugation > ubiquitin conjugation (ubiquitylation) > ubiquitin-ligase E3 activities > RING-domain E3 ligase activities > RING-H2-class ligase activities
